# Virion - Herpesvirus - Rhipicephalus sanguineus (brown dog tick)
KEGG pathway rsan03266
Organism: Rhipicephalus sanguineus (brown dog tick) (Eukaryotes > Animals > other Arthropods > Chelicerates)
Derived from the reference map by orthology, which does not show that the pathway is active here.
Class: Genetic Information Processing > Information processing in viruses

Genes:
  Ide (119379410): insulin-degrading enzyme isoform X1 [K01408; EC 3.4.24.56]
  Lerp (119397571): LOW QUALITY PROTEIN: cation-independent mannose-6-phosphate receptor [K06564]
